N-acetylmuramate degradation in Providencia rustigianii DSM 4541

Class: Amino-sugar metabolism. Proteins placed by automatic annotation (unreviewed entries).

Member: N-acetylmuramic acid 6-phosphate etherase (EC 4.2.1.126). Genes: murQ (PROVRUST_05652, D1P0I6), murQ (PROVRUST_07674, D1P610)
  N-acetyl-D-muramate 6-phosphate + H2O = N-acetyl-D-glucosamine 6-phosphate + (R)-lactate [RHEA:26410]
